Cell cycle organisation > mitosis and meiosis > meiotic recombination > meiotic crossover
Elaeis guineensis, MapMan bin assignment (PLAZA 5.0)

Identifier: 13.3.5.5
Parent bin: Cell cycle organisation > mitosis and meiosis > meiotic recombination
Child terms with annotated genes: Cell cycle organisation > mitosis and meiosis > meiotic recombination > meiotic crossover > class I interference-sensitive crossover pathway (13); Cell cycle organisation > mitosis and meiosis > meiotic recombination > meiotic crossover > class II interference-insensitive crossover pathway (9); Cell cycle organisation > mitosis and meiosis > meiotic recombination > meiotic crossover > RTR Holliday junction dissolution complex (3); Cell cycle organisation > mitosis and meiosis > meiotic recombination > meiotic crossover > FANCM-MHF DNA remodeling complex (4); Cell cycle organisation > mitosis and meiosis > meiotic recombination > meiotic crossover > FIGL1-FLIP meiotic crossover regulator complex (2)

Cell cycle organisation > mitosis and meiosis > meiotic recombination > meiotic crossover > class I interference-sensitive crossover pathway (13):
- p5.00_sc00001_p0114
- p5.00_sc00001_p0176
- p5.00_sc00001_p0177
- p5.00_sc00010_p0190
- p5.00_sc00014_p0202
- p5.00_sc00014_p0211
- p5.00_sc00060_p0042
- p5.00_sc00105_p0046
- p5.00_sc00128_p0066
- p5.00_sc00135_p0029
- p5.00_sc00178_p0004
- p5.00_sc00178_p0005
- p5.00_sc00226_p0011

Cell cycle organisation > mitosis and meiosis > meiotic recombination > meiotic crossover > class II interference-insensitive crossover pathway (9):
p5.00_sc00004_p0019, p5.00_sc00017_p0146, p5.00_sc00024_p0005, p5.00_sc00026_p0067, p5.00_sc00113_p0020, p5.00_sc00158_p0026, p5.00_sc00158_p0027, p5.00_sc00418_p0001, p5.00_sc00418_p0002

Cell cycle organisation > mitosis and meiosis > meiotic recombination > meiotic crossover > RTR Holliday junction dissolution complex (3):
p5.00_sc00027_p0078, p5.00_sc00045_p0158, p5.00_sc00057_p0006

Cell cycle organisation > mitosis and meiosis > meiotic recombination > meiotic crossover > FANCM-MHF DNA remodeling complex (4):
p5.00_sc00045_p0162, p5.00_sc00045_p0163, p5.00_sc00057_p0079, p5.00_sc00195_p0001

Cell cycle organisation > mitosis and meiosis > meiotic recombination > meiotic crossover > FIGL1-FLIP meiotic crossover regulator complex (2):
p5.00_sc00125_p0028, p5.00_sc00150_p0002
